Clusters of the STRING functional association network
Organism: Kitasatospora griseola

Sulfur metabolism, and Nitrilotriacetate monooxygenase component A/pristinamycin IIA synthase subunit A: KIQ66850.1 (Catalyzes the release of sulfite from alkanesulfonates); KIQ64808.1 (5,10-methylene tetrahydromethanopterin reductase); KIQ64809.1 (Oxidoreductase); KIQ65091.1 (Monooxygenase); KIQ65092.1 (ABC transporter substrate-binding protein); KIQ65093.1 (ABC transporter permease); ssuB (Sulfonate ABC transporter ATP-binding protein); KIQ65095.1 (Sulfonate ABC transporter substrate-binding protein); KIQ65096.1 (Catalyzes the release of sulfite from alkanesulfonates); KIQ65527.1 (F420-dependent methylene-tetrahydromethanopterin reductase); KIQ65528.1 (FMNH2-utilizing monooxygenase); KIQ63865.1 (Sulfate ABC transporter substrate-binding protein); KIQ61673.1 (Sulfate ABC transporter ATP-binding protein); KIQ61674.1 (Sulfate ABC transporter permease); KIQ62328.1 (NADPH-dependent FMN reductase)
Mixed, incl. SsuA/THI5-like, and Nitrilotriacetate monooxygenase component A/pristinamycin IIA synthase subunit A: KIQ66850.1 (Catalyzes the release of sulfite from alkanesulfonates); KIQ65091.1 (Monooxygenase); KIQ65092.1 (ABC transporter substrate-binding protein); KIQ65093.1 (ABC transporter permease); ssuB (Sulfonate ABC transporter ATP-binding protein); KIQ65095.1 (Sulfonate ABC transporter substrate-binding protein); KIQ65096.1 (Catalyzes the release of sulfite from alkanesulfonates); KIQ65527.1 (F420-dependent methylene-tetrahydromethanopterin reductase); KIQ65528.1 (FMNH2-utilizing monooxygenase); KIQ62328.1 (NADPH-dependent FMN reductase)
SsuA/THI5-like, and Sulfur metabolism: KIQ65092.1 (ABC transporter substrate-binding protein); KIQ65093.1 (ABC transporter permease); ssuB (Sulfonate ABC transporter ATP-binding protein); KIQ65095.1 (Sulfonate ABC transporter substrate-binding protein); KIQ65096.1 (Catalyzes the release of sulfite from alkanesulfonates)
Transcription termination, and tRNA (guanine) methyltransferase activity: rimP (Ribosome maturation protein RimP); nusA (Transcription elongation factor NusA); nusG (Transcription termination/antitermination protein NusG); rho (Transcription termination factor Rho); KIQ63730.1 (Hypothetical protein); trmD (tRNA (guanine-N1)-methyltransferase)
Luciferase-like domain, and F420-0 metabolic process: KIQ66222.1 (Luciferase); KIQ66398.1 (Luciferase); KIQ64681.1 (Hypothetical protein); KIQ64843.1 (Luciferase); KIQ65263.1 (Luciferase); KIQ65615.1 (Hypothetical protein); KIQ62319.1 (2-phospho-L-lactate transferase); KIQ62320.1 (F420-0--gamma-glutamyl ligase); KIQ63078.1 (Luciferase); fbiC (FO synthase); KIQ63337.1 (5,10-methylene tetrahydromethanopterin reductase)
F420-0 metabolic process, and FO synthase, subunit 2: KIQ65263.1 (Luciferase); KIQ65615.1 (Hypothetical protein); KIQ62319.1 (2-phospho-L-lactate transferase); KIQ62320.1 (F420-0--gamma-glutamyl ligase); fbiC (FO synthase)
Riboflavin metabolism, and Flavin reductase like domain: ribH (6,7-dimethyl-8-ribityllumazine synthase); ribBA (3,4-dihydroxy-2-butanone 4-phosphate synthase); KIQ66799.1 (Riboflavin synthase subunit alpha); KIQ66995.1 (Hypothetical protein); KIQ66996.1 (Oxidoreductase); KIQ66997.1 (Hypothetical protein); KIQ65835.1 (Riboflavin kinase); KIQ65323.1 (Deaminase/reductase); KIQ65532.1 (Hypothetical protein); KIQ63073.1 (Hydrolase); KIQ63088.1 (Hydrolase); KIQ63498.1 (Malonic semialdehyde reductase); KIQ64193.1 (dCMP deaminase)
Riboflavin metabolic process: ribH (6,7-dimethyl-8-ribityllumazine synthase); ribBA (3,4-dihydroxy-2-butanone 4-phosphate synthase); KIQ66799.1 (Riboflavin synthase subunit alpha); KIQ65323.1 (Deaminase/reductase); KIQ64193.1 (dCMP deaminase)
Mixed, incl. Riboflavin kinase, and Flavin reductase like domain: KIQ66995.1 (Hypothetical protein); KIQ66996.1 (Oxidoreductase); KIQ66997.1 (Hypothetical protein); KIQ65835.1 (Riboflavin kinase); KIQ65532.1 (Hypothetical protein); KIQ63498.1 (Malonic semialdehyde reductase)
Mixed, incl. Alpha/beta hydrolase family, and SnoaL-like domain: KIQ66401.1 (Hydrolase); KIQ64761.1 (Hypothetical protein); KIQ64762.1 (Alpha/beta hydrolase); KIQ64764.1 (Glyoxalase); KIQ65946.1 (Alpha/beta hydrolase); KIQ61718.1 (Polyketide cyclase)
Mixed, incl. 4-alpha-hydroxytetrahydrobiopterin dehydratase activity, and NADPH-dependent FMN reductase: KIQ66735.1 (Flavodoxin); KIQ67339.1 (Hypothetical protein); KIQ64576.1 (Pterin-4-alpha-carbinolamine dehydratase); KIQ66060.1 (Pterin-4-alpha-carbinolamine dehydratase); KIQ66069.1 (Hypothetical protein); KIQ66070.1 (Hypothetical protein)
Mixed, incl. Vicinal oxygen chelate (VOC) domain, and Acyl-CoA thioesterase: KIQ66461.1 (Endoribonuclease L-PSP); KIQ66463.1 (Cupin); KIQ66464.1 (acyl-CoA thioesterase); KIQ66465.1 (Catalyzes the conversion of salicylyl-CoA to gentisyl-CoA); KIQ66466.1 (PaaX family transcriptional regulator); KIQ66565.1 (Hypothetical protein); KIQ64832.1 (4-hydroxyphenylacetate 3-hydroxylase); KIQ65711.1 (Methyltransferase type 11); KIQ65712.1 (Glyoxalase); KIQ63956.1 (Hypothetical protein); KIQ62756.1 (Hypothetical protein); KIQ63131.1 (Glyoxalase/bleomycin resistance protein/dioxygenase); KIQ64142.1 (Reductase)
Mixed, incl. Flavin reductase like domain, and Tautomerase/MIF superfamily: KIQ66565.1 (Hypothetical protein); KIQ64832.1 (4-hydroxyphenylacetate 3-hydroxylase); KIQ63956.1 (Hypothetical protein); KIQ62756.1 (Hypothetical protein); KIQ63131.1 (Glyoxalase/bleomycin resistance protein/dioxygenase); KIQ64142.1 (Reductase)
Mixed, incl. Acyl-CoA thioesterase, and NADPH dehydrogenase YqjM-like: KIQ66461.1 (Endoribonuclease L-PSP); KIQ66463.1 (Cupin); KIQ66464.1 (acyl-CoA thioesterase); KIQ66465.1 (Catalyzes the conversion of salicylyl-CoA to gentisyl-CoA); KIQ66466.1 (PaaX family transcriptional regulator)
Mixed, incl. YbhB/YbcL, and threonyl-tRNA aminoacylation: KIQ66771.1 (threonyl-tRNA synthetase); thrS (threonine--tRNA ligase); KIQ65912.1 (Hypothetical protein); prfB (Peptide chain release factor 2); KIQ62287.1 (Hypothetical protein); KIQ62901.1 (Hypothetical protein); KIQ64141.1 (Peptide chain release factor 1)
Isoprenoid biosynthetic process, and Quinone metabolic process: KIQ67275.1 (FAD-linked oxidase); KIQ67399.1 (Hyaluronate lyase); dxr (1-deoxy-D-xylulose 5-phosphate reductoisomerase); ispG (4-hydroxy-3-methylbut-2-en-1-yl diphosphate synthase); dxs2 (1-deoxy-D-xylulose-5-phosphate synthase); KIQ64748.1 (Alcohol dehydrogenase); KIQ64749.1 (Phytoene dehydrogenase); KIQ65355.1 (3-hydroxy-3-methylglutaryl-CoA synthase); KIQ66052.1 (hydroxymethylglutaryl-CoA reductase); fni (Isopentenyl pyrophosphate isomerase); KIQ65357.1 (Phosphomevalonate kinase); KIQ65358.1 (Dihydrofolate reductase); KIQ66053.1 (Mevalonate kinase); ggdps (Hypothetical protein); KIQ65524.1 (FAD-binding dehydrogenase); KIQ65726.1 (Isoprenyl transferase); KIQ65789.1 (Short-chain dehydrogenase); KIQ63824.1 (NUDIX hydrolase); dxs1 (1-deoxy-D-xylulose-5-phosphate synthase); KIQ61540.1 (Radical SAM protein); KIQ61541.1 (Squalene-hopene cyclase); KIQ63829.1 (Dimethylallyltranstransferase); KIQ61542.1 (Phytoene dehydrogenase); KIQ61543.1 (Phytoene synthase); KIQ63830.1 (Squalene synthase); KIQ61545.1 (Glycosyl transferase); KIQ61546.1 (Transferase); KIQ61547.1 (Dehydrogenase); KIQ61548.1 (Nucleotide sugar-1-phosphate transferase); idi (Isopentenyl-diphosphate delta-isomerase); KIQ61578.1 (Hypothetical protein); KIQ61580.1 (Stilbene synthase); KIQ63838.1 (Membrane protein); KIQ63839.1 (Monooxygenase); KIQ61796.1 (Polyprenyl synthetase); KIQ63892.1 (Oxidoreductase); KIQ62059.1 (UDP pyrophosphate synthase); mqnE (Radical SAM protein); ubiX (Aromatic acid decarboxylase); ubiA (UbiA prenyltransferase family catalyzes the transfer of a prenyl group); KIQ62593.1 (Hypothetical protein); ispF (2-C-methyl-D-erythritol 2,4-cyclodiphosphate synthase); ispD (2-C-methyl-D-erythritol 4-phosphate cytidylyltransferase); mqnD (1,4-dihydroxy-6-naphthoate synthase); mqnB (Futalosine nucleosidase); mqnA (Menaquinone biosynthesis protein); mqnC (Hypothetical protein); KIQ63308.1 (Hypothetical protein); KIQ63309.1 (Hypothetical protein); menG (Ubiquinone biosynthesis methyltransferase UbiE); KIQ63311.1 (Drug:proton antiporter); KIQ63312.1 (Permease); KIQ63325.1 (Geranylgeranyl pyrophosphate synthase); KIQ64190.1 (UDP pyrophosphate synthase); ispH (4-hydroxy-3-methylbut-2-enyl diphosphate reductase)
Isoprenoid biosynthetic process, and Oxidoreductase activity, acting on the CH-CH group of donors, NAD or NADP as acceptor: KIQ67275.1 (FAD-linked oxidase); KIQ67399.1 (Hyaluronate lyase); dxr (1-deoxy-D-xylulose 5-phosphate reductoisomerase); ispG (4-hydroxy-3-methylbut-2-en-1-yl diphosphate synthase); dxs2 (1-deoxy-D-xylulose-5-phosphate synthase); KIQ64748.1 (Alcohol dehydrogenase); KIQ64749.1 (Phytoene dehydrogenase); KIQ65355.1 (3-hydroxy-3-methylglutaryl-CoA synthase); KIQ66052.1 (hydroxymethylglutaryl-CoA reductase); fni (Isopentenyl pyrophosphate isomerase); KIQ65357.1 (Phosphomevalonate kinase); KIQ65358.1 (Dihydrofolate reductase); KIQ66053.1 (Mevalonate kinase); ggdps (Hypothetical protein); KIQ65524.1 (FAD-binding dehydrogenase); KIQ65726.1 (Isoprenyl transferase); KIQ65789.1 (Short-chain dehydrogenase); KIQ63824.1 (NUDIX hydrolase); dxs1 (1-deoxy-D-xylulose-5-phosphate synthase); KIQ61540.1 (Radical SAM protein); KIQ61541.1 (Squalene-hopene cyclase); KIQ63829.1 (Dimethylallyltranstransferase); KIQ61542.1 (Phytoene dehydrogenase); KIQ61543.1 (Phytoene synthase); KIQ63830.1 (Squalene synthase); KIQ61545.1 (Glycosyl transferase); KIQ61546.1 (Transferase); KIQ61547.1 (Dehydrogenase); KIQ61548.1 (Nucleotide sugar-1-phosphate transferase); idi (Isopentenyl-diphosphate delta-isomerase); KIQ61578.1 (Hypothetical protein); KIQ61580.1 (Stilbene synthase); KIQ63838.1 (Membrane protein); KIQ63839.1 (Monooxygenase); KIQ61796.1 (Polyprenyl synthetase); KIQ63892.1 (Oxidoreductase); KIQ62059.1 (UDP pyrophosphate synthase); ispF (2-C-methyl-D-erythritol 2,4-cyclodiphosphate synthase); ispD (2-C-methyl-D-erythritol 4-phosphate cytidylyltransferase); KIQ63325.1 (Geranylgeranyl pyrophosphate synthase); KIQ64190.1 (UDP pyrophosphate synthase); ispH (4-hydroxy-3-methylbut-2-enyl diphosphate reductase)
Isoprenoid biosynthetic process, and Oxidoreductase activity, acting on the CH-CH group of donors, NAD or NADP as acceptor: KIQ67399.1 (Hyaluronate lyase); dxr (1-deoxy-D-xylulose 5-phosphate reductoisomerase); ispG (4-hydroxy-3-methylbut-2-en-1-yl diphosphate synthase); dxs2 (1-deoxy-D-xylulose-5-phosphate synthase); KIQ64748.1 (Alcohol dehydrogenase); KIQ64749.1 (Phytoene dehydrogenase); KIQ65355.1 (3-hydroxy-3-methylglutaryl-CoA synthase); KIQ66052.1 (hydroxymethylglutaryl-CoA reductase); fni (Isopentenyl pyrophosphate isomerase); KIQ65357.1 (Phosphomevalonate kinase); KIQ65358.1 (Dihydrofolate reductase); KIQ66053.1 (Mevalonate kinase); ggdps (Hypothetical protein); KIQ65726.1 (Isoprenyl transferase); KIQ63824.1 (NUDIX hydrolase); dxs1 (1-deoxy-D-xylulose-5-phosphate synthase); KIQ61540.1 (Radical SAM protein); KIQ61541.1 (Squalene-hopene cyclase); KIQ63829.1 (Dimethylallyltranstransferase); KIQ61542.1 (Phytoene dehydrogenase); KIQ61543.1 (Phytoene synthase); KIQ63830.1 (Squalene synthase); KIQ61545.1 (Glycosyl transferase); KIQ61546.1 (Transferase); KIQ61547.1 (Dehydrogenase); KIQ61548.1 (Nucleotide sugar-1-phosphate transferase); idi (Isopentenyl-diphosphate delta-isomerase); KIQ61796.1 (Polyprenyl synthetase); KIQ63892.1 (Oxidoreductase); KIQ62059.1 (UDP pyrophosphate synthase); ispF (2-C-methyl-D-erythritol 2,4-cyclodiphosphate synthase); ispD (2-C-methyl-D-erythritol 4-phosphate cytidylyltransferase); KIQ63325.1 (Geranylgeranyl pyrophosphate synthase); KIQ64190.1 (UDP pyrophosphate synthase); ispH (4-hydroxy-3-methylbut-2-enyl diphosphate reductase)
Isoprenoid biosynthetic process: dxr (1-deoxy-D-xylulose 5-phosphate reductoisomerase); ispG (4-hydroxy-3-methylbut-2-en-1-yl diphosphate synthase); dxs2 (1-deoxy-D-xylulose-5-phosphate synthase); KIQ65355.1 (3-hydroxy-3-methylglutaryl-CoA synthase); KIQ66052.1 (hydroxymethylglutaryl-CoA reductase); fni (Isopentenyl pyrophosphate isomerase); KIQ65357.1 (Phosphomevalonate kinase); KIQ65358.1 (Dihydrofolate reductase); KIQ66053.1 (Mevalonate kinase); ggdps (Hypothetical protein); KIQ65726.1 (Isoprenyl transferase); KIQ63824.1 (NUDIX hydrolase); dxs1 (1-deoxy-D-xylulose-5-phosphate synthase); idi (Isopentenyl-diphosphate delta-isomerase); KIQ61796.1 (Polyprenyl synthetase); KIQ62059.1 (UDP pyrophosphate synthase); ispF (2-C-methyl-D-erythritol 2,4-cyclodiphosphate synthase); ispD (2-C-methyl-D-erythritol 4-phosphate cytidylyltransferase); KIQ63325.1 (Geranylgeranyl pyrophosphate synthase); KIQ64190.1 (UDP pyrophosphate synthase); ispH (4-hydroxy-3-methylbut-2-enyl diphosphate reductase)
Isoprenoid biosynthetic process: KIQ65355.1 (3-hydroxy-3-methylglutaryl-CoA synthase); KIQ66052.1 (hydroxymethylglutaryl-CoA reductase); fni (Isopentenyl pyrophosphate isomerase); KIQ65357.1 (Phosphomevalonate kinase); KIQ65358.1 (Dihydrofolate reductase); KIQ66053.1 (Mevalonate kinase); ggdps (Hypothetical protein); KIQ65726.1 (Isoprenyl transferase); KIQ63824.1 (NUDIX hydrolase); idi (Isopentenyl-diphosphate delta-isomerase); KIQ61796.1 (Polyprenyl synthetase); KIQ62059.1 (UDP pyrophosphate synthase); KIQ63325.1 (Geranylgeranyl pyrophosphate synthase); KIQ64190.1 (UDP pyrophosphate synthase)
Polyprenol metabolic process, and Polyprenyl synthetase: ggdps (Hypothetical protein); KIQ65726.1 (Isoprenyl transferase); KIQ61796.1 (Polyprenyl synthetase); KIQ62059.1 (UDP pyrophosphate synthase); KIQ63325.1 (Geranylgeranyl pyrophosphate synthase); KIQ64190.1 (UDP pyrophosphate synthase)
GHMP kinases C terminal , and NADPH binding: KIQ65355.1 (3-hydroxy-3-methylglutaryl-CoA synthase); KIQ66052.1 (hydroxymethylglutaryl-CoA reductase); fni (Isopentenyl pyrophosphate isomerase); KIQ65357.1 (Phosphomevalonate kinase); KIQ65358.1 (Dihydrofolate reductase); KIQ66053.1 (Mevalonate kinase)
Isopentenyl diphosphate biosynthetic process, methylerythritol 4-phosphate pathway: dxr (1-deoxy-D-xylulose 5-phosphate reductoisomerase); ispG (4-hydroxy-3-methylbut-2-en-1-yl diphosphate synthase); ispF (2-C-methyl-D-erythritol 2,4-cyclodiphosphate synthase); ispD (2-C-methyl-D-erythritol 4-phosphate cytidylyltransferase); ispH (4-hydroxy-3-methylbut-2-enyl diphosphate reductase)
Mixed, incl. Carotenoid biosynthetic process, and Lipid droplet: KIQ61540.1 (Radical SAM protein); KIQ61541.1 (Squalene-hopene cyclase); KIQ63829.1 (Dimethylallyltranstransferase); KIQ61542.1 (Phytoene dehydrogenase); KIQ61543.1 (Phytoene synthase); KIQ63830.1 (Squalene synthase); KIQ61545.1 (Glycosyl transferase); KIQ61546.1 (Transferase); KIQ61547.1 (Dehydrogenase); KIQ61548.1 (Nucleotide sugar-1-phosphate transferase)
Carotenoid biosynthetic process, and Lipid droplet: KIQ61541.1 (Squalene-hopene cyclase); KIQ63829.1 (Dimethylallyltranstransferase); KIQ61542.1 (Phytoene dehydrogenase); KIQ61543.1 (Phytoene synthase); KIQ63830.1 (Squalene synthase)
Mixed, incl. Berberine/berberine-like, and 4-hydroxybenzoate nonaprenyltransferase activity: KIQ67275.1 (FAD-linked oxidase); KIQ65524.1 (FAD-binding dehydrogenase); KIQ65789.1 (Short-chain dehydrogenase); KIQ61578.1 (Hypothetical protein); KIQ61580.1 (Stilbene synthase); KIQ63838.1 (Membrane protein); KIQ63839.1 (Monooxygenase)
Menaquinone biosynthesis, and Ubiquinone metabolic process: mqnE (Radical SAM protein); ubiX (Aromatic acid decarboxylase); ubiA (UbiA prenyltransferase family catalyzes the transfer of a prenyl group); KIQ62593.1 (Hypothetical protein); mqnD (1,4-dihydroxy-6-naphthoate synthase); mqnB (Futalosine nucleosidase); mqnA (Menaquinone biosynthesis protein); mqnC (Hypothetical protein); KIQ63308.1 (Hypothetical protein); KIQ63309.1 (Hypothetical protein); menG (Ubiquinone biosynthesis methyltransferase UbiE); KIQ63311.1 (Drug:proton antiporter); KIQ63312.1 (Permease)
Menaquinone biosynthesis, and Ubiquinone metabolic process: mqnE (Radical SAM protein); ubiX (Aromatic acid decarboxylase); ubiA (UbiA prenyltransferase family catalyzes the transfer of a prenyl group); KIQ62593.1 (Hypothetical protein); mqnA (Menaquinone biosynthesis protein)
Mixed, incl. HI0933-like protein, and Menaquinone biosynthesis: KIQ63308.1 (Hypothetical protein); KIQ63309.1 (Hypothetical protein); menG (Ubiquinone biosynthesis methyltransferase UbiE); KIQ63311.1 (Drug:proton antiporter); KIQ63312.1 (Permease)
Glycerophospholipid metabolism, and Acid phosphatase homologues: KIQ66849.1 (Translation initiation factor IF-2); KIQ67093.1 (CDP-diacylglycerol--glycerol-3-phosphate 3-phosphatidyltransferase); glpK (Glycerol kinase); KIQ67106.1 (Glycerol-3-phosphate dehydrogenase); uppP (UDP pyrophosphate phosphatase); KIQ67182.1 (Glycerol acyltransferase); KIQ64488.1 (Membrane protein); KIQ64526.1 (Phosphatidylserine synthase); psd (Phosphatidylserine decarboxylase); KIQ64676.1 (Helicase); KIQ64677.1 (Hypothetical protein); KIQ64678.1 (Hypothetical protein); KIQ64679.1 (Hypothetical protein); KIQ65200.1 (Porin); KIQ66111.1 (Membrane protein); KIQ65690.1 (Hypothetical protein); KIQ63884.1 (Acyl-phosphate glycerol 3-phosphate acyltransferase); KIQ62148.1 (Patatin); rex (REX family transcriptional regulator); KIQ62620.1 (Glutaredoxin); KIQ62621.1 (Hydrolase); KIQ64072.1 (Glycerophosphodiester phosphodiesterase); KIQ63209.1 (Membrane protein); KIQ63448.1 (Hypothetical protein); KIQ64243.1 (Acyltransferase); gpsA (Glycerol-3-phosphate dehydrogenase); KIQ63804.1 (Phosphatidate cytidylyltransferase)
Glycerophospholipid metabolism, and Acid phosphatase homologues: KIQ66849.1 (Translation initiation factor IF-2); glpK (Glycerol kinase); KIQ67106.1 (Glycerol-3-phosphate dehydrogenase); uppP (UDP pyrophosphate phosphatase); KIQ67182.1 (Glycerol acyltransferase); KIQ64488.1 (Membrane protein); KIQ64526.1 (Phosphatidylserine synthase); psd (Phosphatidylserine decarboxylase); KIQ65200.1 (Porin); KIQ66111.1 (Membrane protein); KIQ65690.1 (Hypothetical protein); KIQ63884.1 (Acyl-phosphate glycerol 3-phosphate acyltransferase); KIQ62148.1 (Patatin); KIQ64072.1 (Glycerophosphodiester phosphodiesterase); KIQ63209.1 (Membrane protein); KIQ63448.1 (Hypothetical protein); KIQ64243.1 (Acyltransferase); gpsA (Glycerol-3-phosphate dehydrogenase); KIQ63804.1 (Phosphatidate cytidylyltransferase)
Glycerophospholipid metabolism, and Acid phosphatase homologues: glpK (Glycerol kinase); KIQ67106.1 (Glycerol-3-phosphate dehydrogenase); uppP (UDP pyrophosphate phosphatase); KIQ67182.1 (Glycerol acyltransferase); KIQ64488.1 (Membrane protein); KIQ65200.1 (Porin); KIQ65690.1 (Hypothetical protein); KIQ63884.1 (Acyl-phosphate glycerol 3-phosphate acyltransferase); KIQ64072.1 (Glycerophosphodiester phosphodiesterase); KIQ63209.1 (Membrane protein); KIQ63448.1 (Hypothetical protein); KIQ64243.1 (Acyltransferase); gpsA (Glycerol-3-phosphate dehydrogenase); KIQ63804.1 (Phosphatidate cytidylyltransferase)
Phosphatidic acid metabolic process, and Cytidylyltransferase activity: KIQ67182.1 (Glycerol acyltransferase); KIQ63884.1 (Acyl-phosphate glycerol 3-phosphate acyltransferase); KIQ64243.1 (Acyltransferase); gpsA (Glycerol-3-phosphate dehydrogenase); KIQ63804.1 (Phosphatidate cytidylyltransferase)
Glycerophosphodiester phosphodiesterase domain, and glycerol-3-phosphate metabolic process: glpK (Glycerol kinase); KIQ67106.1 (Glycerol-3-phosphate dehydrogenase); KIQ65200.1 (Porin); KIQ65690.1 (Hypothetical protein); KIQ64072.1 (Glycerophosphodiester phosphodiesterase)
Mixed, incl. Arachidonic acid metabolism, and Zymogen: KIQ66849.1 (Translation initiation factor IF-2); KIQ64526.1 (Phosphatidylserine synthase); psd (Phosphatidylserine decarboxylase); KIQ66111.1 (Membrane protein); KIQ62148.1 (Patatin)
Mixed, incl. Thiamine diphosphate metabolic process, and HD-GYP domain: rsgA (GTPase RsgA); thiE (Thiamine-phosphate pyrophosphorylase); KIQ61800.1 (Glycine oxidase); KIQ61801.1 (Thiamine biosynthesis protein ThiS); thiG (Thiazole synthase); KIQ61803.1 (Hypothetical protein); KIQ63056.1 (TenA family transcriptional regulator); thiC (Phosphomethylpyrimidine synthase); KIQ63586.1 (Histidinol phosphatase); KIQ63587.1 (Molecular chaperone); rsgA-2 (GTPase); KIQ63590.1 (Membrane protein); KIQ63591.1 (Hypothetical protein); KIQ63592.1 (Hydrolase); KIQ63594.1 (Metal-dependent phosphohydrolase); KIQ64213.1 (Hypothetical protein); thiL (Thiamine monophosphate kinase)
Thiamine diphosphate metabolic process: thiE (Thiamine-phosphate pyrophosphorylase); KIQ61800.1 (Glycine oxidase); KIQ61801.1 (Thiamine biosynthesis protein ThiS); thiG (Thiazole synthase); KIQ63056.1 (TenA family transcriptional regulator); thiC (Phosphomethylpyrimidine synthase)
Mixed, incl. Protein acylation, and protein-DNA covalent cross-linking: KIQ63586.1 (Histidinol phosphatase); KIQ63587.1 (Molecular chaperone); KIQ63590.1 (Membrane protein); KIQ63591.1 (Hypothetical protein); KIQ63592.1 (Hydrolase)
Mixed, incl. CNNM, transmembrane domain, and RNA phosphodiester bond hydrolysis: KIQ67217.1 (uracil-DNA glycosylase); KIQ67222.1 (Hypothetical protein); KIQ66791.1 (Membrane protein); KIQ66792.1 (Membrane protein); KIQ64339.1 (Hypothetical protein); KIQ64632.1 (Hypothetical protein); KIQ65255.1 (Hydrolase); KIQ65322.1 (2-nitropropane dioxygenase); KIQ65569.1 (GCN5 family acetyltransferase); KIQ65694.1 (Glutathionylspermidine synthase); KIQ66117.1 (Hypothetical protein); KIQ65695.1 (Membrane protein); era (GTPase Era); KIQ62066.1 (Cytidine deaminase); KIQ62067.1 (Aldo/keto reductase); KIQ62068.1 (Hypothetical protein); KIQ62069.1 (Hypothetical protein); KIQ63929.1 (Membrane protein); ybeY (Endoribonuclease YbeY); KIQ62071.1 (PhoH family protein); rnz (Ribonuclease Z); KIQ62073.1 (Histidine triad (HIT) protein); KIQ63930.1 (Peptidase S41); KIQ62074.1 (16S rRNA methyltransferase); htpX (Heat shock protein HtpX); KIQ62077.1 (Hypothetical protein); KIQ62078.1 (Hypothetical protein); KIQ62237.1 (Beta-lactamase); trpS (tryptophanyl-tRNA synthetase); KIQ62443.1 (Membrane protein); KIQ63997.1 (Membrane protein); KIQ62927.1 (Transcriptional regulator); KIQ62928.1 (Hypothetical protein)
Mixed, incl. RNA phosphodiester bond hydrolysis, and Cellular polysaccharide biosynthetic process: KIQ67217.1 (uracil-DNA glycosylase); KIQ67222.1 (Hypothetical protein); KIQ64339.1 (Hypothetical protein); KIQ64632.1 (Hypothetical protein); KIQ65255.1 (Hydrolase); KIQ65322.1 (2-nitropropane dioxygenase); era (GTPase Era); KIQ62066.1 (Cytidine deaminase); KIQ62067.1 (Aldo/keto reductase); KIQ62068.1 (Hypothetical protein); KIQ62069.1 (Hypothetical protein); KIQ63929.1 (Membrane protein); ybeY (Endoribonuclease YbeY); KIQ62071.1 (PhoH family protein); rnz (Ribonuclease Z); KIQ62073.1 (Histidine triad (HIT) protein); KIQ63930.1 (Peptidase S41); KIQ62074.1 (16S rRNA methyltransferase); htpX (Heat shock protein HtpX); KIQ62077.1 (Hypothetical protein); KIQ62078.1 (Hypothetical protein); KIQ62237.1 (Beta-lactamase)
